Glutathione metabolism in Streptomyces mangrovisoli

Class: Sulfur metabolism. Proteins placed by automatic annotation (unreviewed entries).

Member: glutathione gamma-glutamate hydrolase (EC 3.4.19.13); gamma-glutamyltransferase (EC 2.3.2.2). Genes: WN71_030670 (A0A1J4NSJ4)
  glutathione + H2O = L-cysteinylglycine + L-glutamate [RHEA:28807]
  an S-substituted glutathione + H2O = an S-substituted L-cysteinylglycine + L-glutamate [RHEA:59468]
  an N-terminal (5-L-glutamyl)-[peptide] + an alpha-amino acid = 5-L-glutamyl amino acid + an N-terminal L-alpha-aminoacyl-[peptide] [RHEA:23904]
